Carbohydrate metabolism > nucleotide sugar biosynthesis > nucleotide rhamnose biosynthesis > dTDP-rhamnose synthase (NRS-ER)
Lotus japonicus, MapMan bin assignment (PLAZA 5.0)

Identifier: 3.13.6.2
Parent bin: Carbohydrate metabolism > nucleotide sugar biosynthesis > nucleotide rhamnose biosynthesis

Genes assigned to this bin (4):
Lj4g0020413 Lj3g0005710 Lj2g0000633 Lj3g0027605
